Mismatch repair - Peribacillus muralis
KEGG pathway bmur03430
Organism: Peribacillus muralis (Prokaryotes > Bacteria > Bacilli > Peribacillus)
Genes are placed on KEGG's reference pathway by orthology. The organism may not use every step.
Class: Genetic Information Processing > Replication and repair

Genes
  ABE28_008385: DNA mismatch repair protein MutS [K03555]
  ABE28_019310: mannonate oxidoreductase [K07456]
  ABE28_016725: endonuclease MutS2 [K07456]
  ABE28_008390: DNA mismatch repair protein MutL [K03572]
  ABE28_006270: ATP-dependent DNA helicase Rep [K03657; EC 5.6.2.4]
  ABE28_012885: DNA helicase [K03657; EC 5.6.2.4]
  ABE28_018870: helicase [K03657; EC 5.6.2.4]
  ABE28_001970: ATP-dependent DNA helicase PcrA [K03657; EC 5.6.2.4]
  ABE28_014940: exodeoxyribonuclease VII large subunit [K03601; EC 3.1.11.6]
  ABE28_014935: exodeoxyribonuclease VII small subunit [K03602; EC 3.1.11.6]
  ABE28_016170: single-stranded-DNA-specific exonuclease RecJ [K07462; EC 3.1.-.-]
  ABE28_022695: single-stranded DNA-binding protein [K03111]
  ABE28_008875: single-stranded DNA-binding protein [K03111]
  ABE28_023725: single-stranded DNA-binding protein [K03111]
  ABE28_017020: DNA polymerase III subunit alpha [K02337; EC 2.7.7.7]
  polC (ABE28_008140): PolC-type DNA polymerase III [K03763; EC 2.7.7.7]
  ABE28_009885: DNA polymerase III subunit beta [K02338; EC 2.7.7.7]
  ABE28_023810: DNA polymerase III subunit beta [K02338; EC 2.7.7.7]
  ABE28_000065: DNA polymerase III subunit gamma/tau [K02343; EC 2.7.7.7]
  ABE28_015555: DNA polymerase III subunit delta [K02340; EC 2.7.7.7]
  ABE28_000130: DNA polymerase III subunit delta' [K02341; EC 2.7.7.7]
  ABE28_012415: DNA polymerase III subunit epsilon [K02342; EC 2.7.7.7]
  ligA (ABE28_001975): DNA ligase (NAD(+)) LigA [K01972; EC 6.5.1.2]
